Organism: Canis lupus familiaris

Receptors in cell-cell communication lists:
1. NGFR: listed by ConnectomeDB2025; inferred from the human pair; PMID 7541633
2. NTRK2: listed by ConnectomeDB2025; inferred from the human pair; PMID 11855816, 7679912

Ligand: NTF4